Pathway: Carbapenem biosynthesis - Planococcus dechangensis
KEGG pathway pdec00332
Organism: Planococcus dechangensis (Prokaryotes > Bacteria > Bacilli > Planococcus)
Derived from the reference map by orthology, which does not show that the pathway is active here.
Class: Metabolism > Biosynthesis of other secondary metabolites

## Reactions
- L-Glutamate => L-Glutamyl 5-phosphate. ATP + L-Glutamate <=> ADP + L-Glutamyl 5-phosphate (R00239, EC 2.7.2.11). Catalysed by glutamate 5-kinase: proB (H1Q58_15895).
- L-Glutamyl 5-phosphate => L-Glutamate 5-semialdehyde. L-Glutamate 5-semialdehyde + Orthophosphate + NADP+ <=> L-Glutamyl 5-phosphate + NADPH + H+ (R03313, EC 1.2.1.41). Catalysed by glutamate-5-semialdehyde dehydrogenase: H1Q58_15890.
